Inositol phosphate metabolism - Onychostruthus taczanowskii (white-rumped snowfinch)
KEGG pathway otc00562
Organism: Onychostruthus taczanowskii (white-rumped snowfinch) (Eukaryotes > Animals > Birds > Passeriformes)
Projected from a reference pathway through KEGG orthologs, so not all of it need apply to this organism.
Class: Metabolism > Carbohydrate metabolism

Inositol phosphate metabolism, PI=> PIP2 => Ins(1,4,5)P3 => Ins(1,3,4,5)P4 (module M00130, complete in this genome)
1) 1-Phosphatidyl-D-myo-inositol => 1-Phosphatidyl-1D-myo-inositol 4-phosphate. ATP + 1-Phosphatidyl-D-myo-inositol <=> ADP + 1-Phosphatidyl-1D-myo-inositol 4-phosphate (R03361, EC 2.7.1.67). Catalysed by phosphatidylinositol 4-kinase A: PI4KA (121338807); phosphatidylinositol 4-kinase type 2: PI4K2B (121335173), PI4K2A (121341638); phosphatidylinositol 4-kinase B: 121339419.
2) 1-Phosphatidyl-1D-myo-inositol 4-phosphate => 1-Phosphatidyl-D-myo-inositol 4,5-bisphosphate. ATP + 1-Phosphatidyl-1D-myo-inositol 4-phosphate <=> ADP + 1-Phosphatidyl-D-myo-inositol 4,5-bisphosphate (R03469, EC 2.7.1.68). Catalysed by 1-phosphatidylinositol-4-phosphate 5-kinase: PIP5K1B (121333057), PSMD4 (121337563), PIP5K1C (121345381).
3) 1-Phosphatidyl-D-myo-inositol 4,5-bisphosphate => D-myo-Inositol 1,4,5-trisphosphate. 1-Phosphatidyl-D-myo-inositol 4,5-bisphosphate + H2O <=> D-myo-Inositol 1,4,5-trisphosphate + 1,2-Diacyl-sn-glycerol (R03435, EC 3.1.4.11). Catalysed by phosphatidylinositol phospholipase C, gamma-1: 121333386, PLCG1 (121343724); phosphatidylinositol phospholipase C, delta: PLCD3 (121333003), PLCD4 (121335663), PLCD1 (121338164); phosphatidylinositol phospholipase C, beta: PLCB2 (121335711), PLCB1 (121342624), PLCB4 (121342633); phosphatidylinositol phospholipase C, gamma-2: PLCG2 (121334040); phosphatidylinositol phospholipase C, epsilon: PLCE1 (121341622); phosphatidylinositol phospholipase C, zeta: PLCZ1 (121332878); phosphatidylinositol phospholipase C, eta: PLCH1 (121336649), PLCH2 (121344002).
4) D-myo-Inositol 1,4,5-trisphosphate => 1D-myo-Inositol 1,3,4,5-tetrakisphosphate. ATP + D-myo-Inositol 1,4,5-trisphosphate <=> ADP + 1D-myo-Inositol 1,3,4,5-tetrakisphosphate (R03433, EC 2.7.1.127). Catalysed by 1D-myo-inositol-triphosphate 3-kinase: ITPKA (121332621), ITPKB (121346913).

Inositol phosphate metabolism, Ins(1,3,4,5)P4 => Ins(1,3,4)P3 => myo-inositol (module M00131, complete in this genome)
1) 1D-myo-Inositol 1,3,4,5-tetrakisphosphate => 1D-myo-Inositol 1,3,4-trisphosphate. 1D-myo-Inositol 1,3,4,5-tetrakisphosphate + H2O <=> 1D-myo-Inositol 1,3,4-trisphosphate + Orthophosphate (R03430, EC 3.1.3.56). Catalysed by inositol polyphosphate 5-phosphatase INPP5A: INPP5A (121333629); inositol polyphosphate 5-phosphatase INPP5J/K: INPP5J (121344432), INPP5K (121345753).
2) 1D-myo-Inositol 1,3,4-trisphosphate => D-myo-Inositol 3,4-bisphosphate. 1D-myo-Inositol 1,3,4-trisphosphate + H2O <=> D-myo-Inositol 3,4-bisphosphate + Orthophosphate (R03427, EC 3.1.3.57). Catalysed by inositol polyphosphate 1-phosphatase: INPP1 (121338760).
3) D-myo-Inositol 3,4-bisphosphate => 1D-myo-Inositol 3-phosphate. D-myo-Inositol 3,4-bisphosphate + H2O <=> 1D-myo-Inositol 3-phosphate + Orthophosphate (R04372, EC 3.1.3.66). Catalysed by inositol polyphosphate-4-phosphatase: INPP4B (121339828), INPP4A (121343101).
4) 1D-myo-Inositol 3-phosphate => myo-Inositol. 1D-myo-Inositol 3-phosphate + H2O <=> myo-Inositol + Orthophosphate (R01187, EC 3.1.3.25). Catalysed by myo-inositol-1(or 4)-monophosphatase: IMPA2 (121333234), IMPA1 (121340166).

Inositol phosphate metabolism, Ins(1,3,4)P3 => phytate (module M00132, complete in this genome)
1) 1D-myo-Inositol 1,3,4-trisphosphate => 1D-myo-Inositol 1,3,4,6-tetrakisphosphate. ATP + 1D-myo-Inositol 1,3,4-trisphosphate <=> ADP + 1D-myo-Inositol 1,3,4,6-tetrakisphosphate (R03429, EC 2.7.1.159). Catalysed by inositol-1,3,4-trisphosphate 5/6-kinase / inositol-tetrakisphosphate 1-kinase: ITPK1 (121341610).
2) 1D-myo-Inositol 1,3,4,6-tetrakisphosphate => 1D-myo-Inositol 1,3,4,5,6-pentakisphosphate. ATP + 1D-myo-Inositol 1,3,4,6-tetrakisphosphate <=> ADP + 1D-myo-Inositol 1,3,4,5,6-pentakisphosphate (R03478, EC 2.7.1.140). Catalysed by inositol-polyphosphate multikinase: IPMK (121336120).
3) 1D-myo-Inositol 1,3,4,5,6-pentakisphosphate => Phytic acid. Phytic acid + ADP <=> 1D-myo-Inositol 1,3,4,5,6-pentakisphosphate + ATP (R05202, EC 2.7.1.158). Catalysed by inositol-pentakisphosphate 2-kinase: IPPK (121347434).

Further reactions
- 1-Phosphatidyl-D-myo-inositol => Inositol 1-phosphate. 1-Phosphatidyl-D-myo-inositol + H2O <=> Inositol 1-phosphate + 1,2-Diacyl-sn-glycerol (R03332, EC 3.1.4.11). Catalysed by phosphatidylinositol phospholipase C, gamma-1: 121333386, PLCG1; phosphatidylinositol phospholipase C, delta: PLCD3, PLCD4, PLCD1; phosphatidylinositol phospholipase C, beta: PLCB2, PLCB1, PLCB4; phosphatidylinositol phospholipase C, gamma-2: PLCG2; phosphatidylinositol phospholipase C, epsilon: PLCE1; phosphatidylinositol phospholipase C, zeta: PLCZ1; phosphatidylinositol phospholipase C, eta: PLCH1, PLCH2.
- Inositol 1-phosphate => myo-Inositol. Inositol 1-phosphate + H2O <=> myo-Inositol + Orthophosphate (R01185, EC 3.1.3.25). Catalysed by myo-inositol-1(or 4)-monophosphatase: IMPA2, IMPA1.
- 3-Oxopropanoate => Acetyl-CoA. 3-Oxopropanoate + CoA + NAD+ <=> Acetyl-CoA + CO2 + NADH + H+ (R00705, EC 1.2.1.18, 1.2.1.27). Catalysed by malonate-semialdehyde dehydrogenase (acetylating) / methylmalonate-semialdehyde dehydrogenase: ALDH6A1 (121331411).
- 3-Oxopropanoate => Acetyl-CoA. 3-Oxopropanoate + CoA + NADP+ <=> Acetyl-CoA + CO2 + NADPH + H+ (R00706, EC 1.2.1.18). Catalysed by malonate-semialdehyde dehydrogenase (acetylating) / methylmalonate-semialdehyde dehydrogenase: ALDH6A1.
- Glycerone phosphate => D-Glyceraldehyde 3-phosphate. D-Glyceraldehyde 3-phosphate <=> Glycerone phosphate (R01015, EC 5.3.1.1). Catalysed by triosephosphate isomerase (TIM): TPI1 (121339212).
- myo-Inositol => D-Glucuronate. myo-Inositol + Oxygen <=> D-Glucuronate + H2O (R01184, EC 1.13.99.1). Catalysed by inositol oxygenase: MIOX (121336442).
- 1-Phosphatidyl-D-myo-inositol => 1-Phosphatidyl-1D-myo-inositol 3-phosphate. ATP + 1-Phosphatidyl-D-myo-inositol <=> ADP + 1-Phosphatidyl-1D-myo-inositol 3-phosphate (R03362, EC 2.7.1.137, 2.7.1.154). Catalysed by phosphatidylinositol 3-kinase: PIK3C3 (121345286); phosphatidylinositol-4-phosphate 3-kinase: PIK3C2G (121332848), PIK3C2A (121341469), PIK3C2B (121345560).
- 1-Phosphatidyl-1D-myo-inositol 3-phosphate => 1-Phosphatidyl-D-myo-inositol. 1-Phosphatidyl-1D-myo-inositol 3-phosphate + H2O <=> 1-Phosphatidyl-D-myo-inositol + Orthophosphate (R03363, EC 3.1.3.64, 3.1.3.67). Catalysed by myotubularin: MTM1 (121331741); phosphatidylinositol-3,4,5-trisphosphate 3-phosphatase and dual-specificity protein phosphatase PTEN: PTEN (121336046).
- Phosphatidylinositol-3,4,5-trisphosphate => 1-Phosphatidyl-D-myo-inositol 4,5-bisphosphate. Phosphatidylinositol-3,4,5-trisphosphate + H2O <=> 1-Phosphatidyl-D-myo-inositol 4,5-bisphosphate + Orthophosphate (R04513, EC 3.1.3.67). Catalysed by phosphatidylinositol-3,4,5-trisphosphate 3-phosphatase and dual-specificity protein phosphatase PTEN: PTEN.
- 1-Phosphatidyl-D-myo-inositol 4,5-bisphosphate => 1-Phosphatidyl-1D-myo-inositol 4-phosphate. 1-Phosphatidyl-D-myo-inositol 4,5-bisphosphate + H2O <=> 1-Phosphatidyl-1D-myo-inositol 4-phosphate + Orthophosphate (R04404, EC 3.1.3.36). Catalysed by inositol polyphosphate 5-phosphatase INPP5B/F: INPP5B (121342732), OCRL (121346460); inositol polyphosphate 5-phosphatase INPP5E: INPP5E (121336945); synaptojanin: SYNJ1 (121337550), SYNJ2 (121346186).
- 1-Phosphatidyl-1D-myo-inositol 4-phosphate => 1-Phosphatidyl-1D-myo-inositol 3,4-bisphosphate. ATP + 1-Phosphatidyl-1D-myo-inositol 4-phosphate <=> ADP + 1-Phosphatidyl-1D-myo-inositol 3,4-bisphosphate (R05795, EC 2.7.1.154). Catalysed by phosphatidylinositol-4-phosphate 3-kinase: PIK3C2G, PIK3C2A, PIK3C2B.
- 1-Phosphatidyl-1D-myo-inositol 3,4-bisphosphate => 1-Phosphatidyl-1D-myo-inositol 3-phosphate. 1-Phosphatidyl-1D-myo-inositol 3,4-bisphosphate + H2O <=> 1-Phosphatidyl-1D-myo-inositol 3-phosphate + Orthophosphate (R07299, EC 3.1.3.66). Catalysed by inositol polyphosphate-4-phosphatase: INPP4B, INPP4A.
- 1-Phosphatidyl-1D-myo-inositol 3-phosphate => 1-Phosphatidyl-1D-myo-inositol 3,5-bisphosphate. ATP + 1-Phosphatidyl-1D-myo-inositol 3-phosphate <=> ADP + 1-Phosphatidyl-1D-myo-inositol 3,5-bisphosphate (R05802, EC 2.7.1.150). Catalysed by 1-phosphatidylinositol-3-phosphate 5-kinase: PIKFYVE (121335411).
- 1-Phosphatidyl-1D-myo-inositol 3,5-bisphosphate => 1-Phosphatidyl-1D-myo-inositol 5-phosphate. 1-Phosphatidyl-1D-myo-inositol 3,5-bisphosphate + H2O <=> 1-Phosphatidyl-1D-myo-inositol 5-phosphate + Orthophosphate (R10928, EC 3.1.3.95). Catalysed by myotubularin: MTM1; myotubularin-related protein 1/2: MTMR1 (121331942), MTMR2 (121342524); myotubularin-related protein 3/4: MTMR3 (121344497), MTMR4 (121346864); myotubularin-related protein 6/7/8: MTMR7 (121334920), MTMR6 (121341971), MTMR8 (121346488); myotubularin-related protein 14: MTMR14 (121347129).
- 1-Phosphatidyl-1D-myo-inositol 5-phosphate => 1-Phosphatidyl-D-myo-inositol 4,5-bisphosphate. ATP + 1-Phosphatidyl-1D-myo-inositol 5-phosphate <=> ADP + 1-Phosphatidyl-D-myo-inositol 4,5-bisphosphate (R05803, EC 2.7.1.149). Catalysed by 1-phosphatidylinositol-5-phosphate 4-kinase: PIP4K2C (121334276), PIP4K2B (121334813), PIP4K2A (121338082).
- 1-Phosphatidyl-D-myo-inositol 4,5-bisphosphate => Phosphatidylinositol-3,4,5-trisphosphate. ATP + 1-Phosphatidyl-D-myo-inositol 4,5-bisphosphate <=> ADP + Phosphatidylinositol-3,4,5-trisphosphate (R04545, EC 2.7.1.153). Catalysed by phosphatidylinositol-4,5-bisphosphate 3-kinase catalytic subunit alpha/beta/delta: PIK3CA (121336528), PIK3CB (121342130), PIK3CD (121343951); phosphatidylinositol-4,5-bisphosphate 3-kinase catalytic subunit gamma: PIK3CG (121336383).
- Phosphatidylinositol-3,4,5-trisphosphate => 1-Phosphatidyl-1D-myo-inositol 3,4-bisphosphate. Phosphatidylinositol-3,4,5-trisphosphate + H2O <=> 1-Phosphatidyl-1D-myo-inositol 3,4-bisphosphate + Orthophosphate (R09827, EC 3.1.3.36, 3.1.3.86). Catalysed by inositol polyphosphate 5-phosphatase INPP5B/F: INPP5B, OCRL; phosphatidylinositol-3,4,5-trisphosphate 5-phosphatase 1: INPP5D (121341115); phosphatidylinositol-3,4,5-trisphosphate 5-phosphatase 2: 121331787, INPPL1 (121345439); inositol polyphosphate 5-phosphatase INPP5E: INPP5E; synaptojanin: SYNJ1, SYNJ2.
- 1-Phosphatidyl-1D-myo-inositol 3,5-bisphosphate => 1-Phosphatidyl-1D-myo-inositol 3-phosphate. 1-Phosphatidyl-1D-myo-inositol 3,5-bisphosphate + H2O <=> 1-Phosphatidyl-1D-myo-inositol 3-phosphate + Orthophosphate (R12124, EC 3.1.3.-). Catalysed by phosphatidylinositol 3,5-bisphosphate 5-phosphatase: FIG4 (121341428).
- 1-Phosphatidyl-1D-myo-inositol 4-phosphate => 1-Phosphatidyl-D-myo-inositol. 1-Phosphatidyl-1D-myo-inositol 4-phosphate + H2O <=> 1-Phosphatidyl-D-myo-inositol + Orthophosphate (R11680, EC 3.1.3.-). Catalysed by phosphatidylinositol 4-phosphatase: SACM1L (121337641); phosphatidylinositol 4-phosphatase: INPP5F (121341959).
- D-myo-Inositol 1,4,5-trisphosphate => 1D-myo-Inositol 1,4-bisphosphate. D-myo-Inositol 1,4,5-trisphosphate + H2O <=> 1D-myo-Inositol 1,4-bisphosphate + Orthophosphate (R03394, EC 3.1.3.56). Catalysed by inositol polyphosphate 5-phosphatase INPP5A: INPP5A; inositol polyphosphate 5-phosphatase INPP5J/K: INPP5J, INPP5K.
- 1D-myo-Inositol 1,4-bisphosphate => myo-Inositol 4-phosphate. 1D-myo-Inositol 1,4-bisphosphate + H2O <=> myo-Inositol 4-phosphate + Orthophosphate (R03393, EC 3.1.3.57). Catalysed by inositol polyphosphate 1-phosphatase: INPP1.
- myo-Inositol 4-phosphate => myo-Inositol. myo-Inositol 4-phosphate + H2O <=> myo-Inositol + Orthophosphate (R01186, EC 3.1.3.25). Catalysed by myo-inositol-1(or 4)-monophosphatase: IMPA2, IMPA1.
- D-myo-Inositol 1,4,5-trisphosphate => 1D-myo-Inositol 1,4,5,6-tetrakisphosphate. ATP + D-myo-Inositol 1,4,5-trisphosphate <=> ADP + 1D-myo-Inositol 1,4,5,6-tetrakisphosphate (R05800, EC 2.7.1.151). Catalysed by inositol-polyphosphate multikinase: IPMK.
- 1D-myo-Inositol 1,4,5,6-tetrakisphosphate => 1D-myo-Inositol 1,3,4,5,6-pentakisphosphate. ATP + 1D-myo-Inositol 1,4,5,6-tetrakisphosphate <=> ADP + 1D-myo-Inositol 1,3,4,5,6-pentakisphosphate (R05801, EC 2.7.1.151). Catalysed by inositol-polyphosphate multikinase: IPMK.
- 1D-myo-Inositol 1,3,4,5-tetrakisphosphate => D-myo-Inositol 1,4,5-trisphosphate. 1D-myo-Inositol 1,3,4,5-tetrakisphosphate + H2O <=> D-myo-Inositol 1,4,5-trisphosphate + Orthophosphate (R03434, EC 3.1.3.62). Catalysed by multiple inositol-polyphosphate phosphatase / 2,3-bisphosphoglycerate 3-phosphatase: MINPP1 (121336132).
- 1D-myo-Inositol 1,3,4-trisphosphate => 1D-myo-Inositol 1,3,4,5-tetrakisphosphate. ATP + 1D-myo-Inositol 1,3,4-trisphosphate <=> ADP + 1D-myo-Inositol 1,3,4,5-tetrakisphosphate (R03428, EC 2.7.1.159). Catalysed by inositol-1,3,4-trisphosphate 5/6-kinase / inositol-tetrakisphosphate 1-kinase: ITPK1.
- Phytic acid => 1-Diphosinositol pentakisphosphate. ATP + Phytic acid <=> ADP + 1-Diphosinositol pentakisphosphate (R05799, EC 2.7.4.24). Catalysed by inositol-hexakisphosphate/diphosphoinositol-pentakisphosphate 1-kinase: PPIP5K2 (121332557), PPIP5K1 (121343655).
- 1-Diphosinositol pentakisphosphate => 1D-myo-Inositol 1,5-bis(diphosphate) 2,3,4,6-tetrakisphosphate. ATP + 1-Diphosinositol pentakisphosphate <=> ADP + 1D-myo-Inositol 1,5-bis(diphosphate) 2,3,4,6-tetrakisphosphate (R10548, EC 2.7.4.21). Catalysed by inositol-hexakisphosphate 5-kinase: IP6K2 (121347166), IP6K1 (121347206), IP6K3 (121347975).
- Phytic acid => 5-PP-InsP5. ATP + Phytic acid <=> ADP + 5-PP-InsP5 (R09087, EC 2.7.4.21). Catalysed by inositol-hexakisphosphate 5-kinase: IP6K2, IP6K1, IP6K3.
- 5-PP-InsP5 => 1D-myo-Inositol 1,5-bis(diphosphate) 2,3,4,6-tetrakisphosphate. ATP + 5-PP-InsP5 <=> ADP + 1D-myo-Inositol 1,5-bis(diphosphate) 2,3,4,6-tetrakisphosphate (R08964, EC 2.7.4.24). Catalysed by inositol-hexakisphosphate/diphosphoinositol-pentakisphosphate 1-kinase: PPIP5K2, PPIP5K1.
- D-myo-Inositol 1,3-bisphosphate => Inositol 1-phosphate. D-myo-Inositol 1,3-bisphosphate + H2O <=> Inositol 1-phosphate + Orthophosphate (R03330, EC 3.1.3.64). Catalysed by myotubularin: MTM1.
- 1D-myo-Inositol 3,4,5,6-tetrakisphosphate <=> 1D-myo-Inositol 1,3,4,5,6-pentakisphosphate. ATP + 1D-myo-Inositol 3,4,5,6-tetrakisphosphate <=> ADP + 1D-myo-Inositol 1,3,4,5,6-pentakisphosphate (R03479, EC 2.7.1.134). Catalysed by inositol-1,3,4-trisphosphate 5/6-kinase / inositol-tetrakisphosphate 1-kinase: ITPK1.
- D-Glucose 6-phosphate <=> 1D-myo-Inositol 3-phosphate (R07324, EC 5.5.1.4). Catalysed by myo-inositol-1-phosphate synthase: ISYNA1 (121347050).

Modules complete in this genome
- Inositol phosphate metabolism, PI=> PIP2 => Ins(1,4,5)P3 => Ins(1,3,4,5)P4 (M00130)
- Inositol phosphate metabolism, Ins(1,3,4,5)P4 => Ins(1,3,4)P3 => myo-inositol (M00131)
- Inositol phosphate metabolism, Ins(1,3,4)P3 => phytate (M00132)
